UMP biosynthesis via salvage pathway in Ascidiaceihabitans donghaensis

Class: Pyrimidine metabolism. Proteins placed by automatic annotation (unreviewed entries).

Sub-pathway: UMP from uracil
Step 1 of 1: uracil phosphoribosyltransferase (EC 2.4.2.9). Genes: upp (ASD8599_00924, A0A2R8BAY8)
  UMP + diphosphate = 5-phospho-alpha-D-ribose 1-diphosphate + uracil [RHEA:13017]
